A KEGG organism pathway
Organism: Hymenobacter sublimis (Prokaryotes > Bacteria > Bacteroidota > Hymenobacter)
Genes are placed on KEGG's reference pathway by orthology. The organism may not use every step.
Only part of this genome's gene assignments is listed here.

## Reaction sequence 1
1. UMP <=> UDP. ATP + UMP <=> ADP + UDP (R00158, EC 2.7.4.22). Catalysed by uridylate kinase: pyrH (MWH26_15030).
2. UDP <=> UTP. ATP + UDP <=> ADP + UTP (R00156, EC 2.7.4.6). Catalysed by nucleoside-diphosphate kinase: MWH26_01340.
3. UTP => CTP. ATP + UTP + Ammonia <=> ADP + Orthophosphate + CTP (R00571, EC 6.3.4.2). Catalysed by CTP synthase: MWH26_12660. Alternatively: ATP + UTP + L-Glutamine + H2O <=> ADP + Orthophosphate + CTP + L-Glutamate (R00573, EC 6.3.4.2). Catalysed by CTP synthase: MWH26_12660.
4. CTP <=> CDP. ATP + CDP <=> ADP + CTP (R00570, EC 2.7.4.6). Catalysed by nucleoside-diphosphate kinase: MWH26_01340.

## Reaction sequence 2
1. ADP => dADP. dADP + Thioredoxin disulfide + H2O <=> Thioredoxin + ADP (R02017, EC 1.17.4.1). Catalysed by ribonucleoside-diphosphate reductase alpha chain: MWH26_17290; ribonucleoside-diphosphate reductase beta chain: MWH26_17280.
2. dADP => dATP. ATP + dADP <=> ADP + dATP (R01137, EC 2.7.4.6). Catalysed by nucleoside-diphosphate kinase: MWH26_01340.
3. New starting compound: GDP => dGDP. dGDP + Thioredoxin disulfide + H2O <=> GDP + Thioredoxin (R02019, EC 1.17.4.1). Catalysed by ribonucleoside-diphosphate reductase alpha chain: MWH26_17290; ribonucleoside-diphosphate reductase beta chain: MWH26_17280.
4. dGDP => dGTP. ATP + dGDP <=> ADP + dGTP (R01857, EC 2.7.4.6). Catalysed by nucleoside-diphosphate kinase: MWH26_01340.
5. New starting compound: CDP => dCDP. dCDP + Thioredoxin disulfide + H2O <=> Thioredoxin + CDP (R02024, EC 1.17.4.1). Catalysed by ribonucleoside-diphosphate reductase alpha chain: MWH26_17290; ribonucleoside-diphosphate reductase beta chain: MWH26_17280.
6. dCDP <=> dCTP. ATP + dCDP <=> ADP + dCTP (R02326, EC 2.7.4.6). Catalysed by nucleoside-diphosphate kinase: MWH26_01340.
7. New starting compound: UDP => dUDP. dUDP + Thioredoxin disulfide + H2O <=> Thioredoxin + UDP (R02018, EC 1.17.4.1). Catalysed by ribonucleoside-diphosphate reductase alpha chain: MWH26_17290; ribonucleoside-diphosphate reductase beta chain: MWH26_17280.
8. dUDP <=> dUTP. ATP + dUDP <=> ADP + dUTP (R02331, EC 2.7.4.6). Catalysed by nucleoside-diphosphate kinase: MWH26_01340.

## Reaction sequence 3
1. L-Glutamine => Carbamoyl phosphate. 2 ATP + L-Glutamine + HCO3- + H2O <=> 2 ADP + Orthophosphate + L-Glutamate + Carbamoyl phosphate (R00575, EC 6.3.5.5). Catalysed by carbamoyl-phosphate synthase large subunit: carB (MWH26_03780); carbamoyl-phosphate synthase small subunit: carA (MWH26_03765).
2. Carbamoyl phosphate => N-Carbamoyl-L-aspartate. Carbamoyl phosphate + L-Aspartate <=> Orthophosphate + N-Carbamoyl-L-aspartate (R01397, EC 2.1.3.2). Catalysed by aspartate carbamoyltransferase catalytic subunit: MWH26_04825.
3. N-Carbamoyl-L-aspartate <=> (S)-Dihydroorotate. (S)-Dihydroorotate + H2O <=> N-Carbamoyl-L-aspartate (R01993, EC 3.5.2.3). Catalysed by dihydroorotase: MWH26_04820.
4. (S)-Dihydroorotate <=> Orotate. (S)-Dihydroorotate + Quinone <=> Orotate + Hydroquinone (R01868, EC 1.3.5.2). Catalysed by dihydroorotate dehydrogenase: MWH26_00945. Alternatively: (S)-Dihydroorotate + NAD+ <=> Orotate + H+ + NADH (R01869, EC 1.3.1.14). Catalysed by dihydroorotate dehydrogenase (NAD+) catalytic subunit: MWH26_16180.
5. Orotate + 5-Phospho-alpha-D-ribose 1-diphosphate <=> Orotidine 5'-phosphate. Orotidine 5'-phosphate + Diphosphate <=> Orotate + 5-Phospho-alpha-D-ribose 1-diphosphate (R01870, EC 2.4.2.10). Catalysed by orotate phosphoribosyltransferase: pyrE (MWH26_16170).
6. Orotidine 5'-phosphate => UMP. Orotidine 5'-phosphate <=> UMP + CO2 (R00965, EC 4.1.1.23). Catalysed by orotidine-5'-phosphate decarboxylase: pyrF (MWH26_16175).

## Reaction sequence 4 (genes listed for only part of it)
1. UDP => dUDP. Reaction R02018 (MWH26_17290, MWH26_17280), as in step 7 of reaction sequence 2.
2. dUDP <=> dUTP. Reaction R02331 (MWH26_01340), as in step 8 of reaction sequence 2.
3. dUTP => dUMP. dUTP + H2O <=> dUMP + Diphosphate (R02100, EC 3.6.1.23). Catalysed by dUTP diphosphatase: dut (MWH26_15680).
4. dUMP => dTMP. dUMP + 5,10-Methylenetetrahydrofolate <=> Dihydrofolate + dTMP (R02101, EC 2.1.1.45). Catalysed by thymidylate synthase: MWH26_08860.
5. dTMP => dTDP. Reaction R02094.
6. dTDP <=> dTTP. ATP + dTDP <=> ADP + dTTP (R02093, EC 2.7.4.6). Catalysed by nucleoside-diphosphate kinase: MWH26_01340.

## Further reactions
3-Oxopropanoate => 3-Hydroxypropanoate. 3-Hydroxypropanoate + NADP+ <=> 3-Oxopropanoate + NADPH + H+ (R09289, EC 1.1.1.-). Catalysed by 3-hydroxy acid dehydrogenase / malonic semialdehyde reductase: MWH26_07245.
Uracil => UMP. UMP + Diphosphate <=> Uracil + 5-Phospho-alpha-D-ribose 1-diphosphate (R00966, EC 2.4.2.9). Catalysed by uracil phosphoribosyltransferase: upp (MWH26_00985).
UMP => Uridine. UMP + H2O <=> Uridine + Orthophosphate (R00963, EC 3.1.3.5). Catalysed by 5'-nucleotidase: MWH26_13270; 5'/3'-nucleotidase: surE (MWH26_07645).
Uridine => UMP. ATP + Uridine <=> ADP + UMP (R00964, EC 2.7.1.48). Catalysed by uridine kinase: MWH26_14205.
Uridine => UMP. UTP + Uridine <=> UDP + UMP (R00967). Catalysed by uridine kinase: MWH26_14205.
Uridine => UMP. GTP + Uridine <=> GDP + UMP (R00968, EC 2.7.1.48). Catalysed by uridine kinase: MWH26_14205.
Uridine => UMP. ITP + Uridine <=> IDP + UMP (R00970). Catalysed by uridine kinase: MWH26_14205.
Uridine <=> Uracil. Uridine + Orthophosphate <=> Uracil + alpha-D-Ribose 1-phosphate (R01876, EC 2.4.2.3). Catalysed by uridine phosphorylase: MWH26_07345.
Uridine => UMP. dGTP + Uridine <=> dGDP + UMP (R01880). Catalysed by uridine kinase: MWH26_14205.
Uridine => UMP. dTTP + Uridine <=> dTDP + UMP (R02097). Catalysed by uridine kinase: MWH26_14205.
Uridine => UMP. dCTP + Uridine <=> dCDP + UMP (R02327). Catalysed by uridine kinase: MWH26_14205.
Uridine => UMP. dUTP + Uridine <=> dUDP + UMP (R02332). Catalysed by uridine kinase: MWH26_14205.
dUMP => Deoxyuridine. dUMP + H2O <=> Deoxyuridine + Orthophosphate (R02102, EC 3.1.3.5). Catalysed by 5'-nucleotidase: MWH26_13270; 5'/3'-nucleotidase: surE.
Deoxyuridine => dUMP. ATP + Deoxyuridine <=> ADP + dUMP (R02099, EC 2.7.1.21). Catalysed by thymidine kinase: MWH26_01290.
Deoxyuridine <=> Uracil. Deoxyuridine + Orthophosphate <=> Uracil + 2-Deoxy-D-ribose 1-phosphate (R02484, EC 2.4.2.3). Catalysed by uridine phosphorylase: MWH26_07345.
dTMP => Thymidine. dTMP + H2O <=> Thymidine + Orthophosphate (R01569, EC 3.1.3.5). Catalysed by 5'-nucleotidase: MWH26_13270; 5'/3'-nucleotidase: surE.
Thymidine => dTMP. ATP + Thymidine <=> ADP + dTMP (R01567, EC 2.7.1.21). Catalysed by thymidine kinase: MWH26_01290.
Cytosine => Uracil. Cytosine + H2O <=> Uracil + Ammonia (R00974, EC 3.5.4.1). Catalysed by cytosine/creatinine deaminase: MWH26_09655.
Cytidine => CMP. ATP + Cytidine <=> ADP + CMP (R00513, EC 2.7.1.48). Catalysed by uridine kinase: MWH26_14205.
CMP => Cytidine. CMP + H2O <=> Cytidine + Orthophosphate (R00511, EC 3.1.3.5). Catalysed by 5'-nucleotidase: MWH26_13270; 5'/3'-nucleotidase: surE.
Cytidine => CMP. UTP + Cytidine <=> UDP + CMP (R00516). Catalysed by uridine kinase: MWH26_14205.
CMP <=> CDP. ATP + CMP <=> ADP + CDP (R00512, EC 2.7.4.25). Catalysed by CMP/dCMP kinase: cmk (MWH26_02000).
dCMP => Deoxycytidine. dCMP + H2O <=> Deoxycytidine + Orthophosphate (R01664, EC 3.1.3.5). Catalysed by 5'-nucleotidase: MWH26_13270; 5'/3'-nucleotidase: surE.
Deoxycytidine => dCMP. ATP + Deoxycytidine <=> ADP + dCMP (R01666, EC 2.7.1.74). Catalysed by deoxyadenosine/deoxycytidine kinase: MWH26_03430.
dCMP <=> dCDP. ATP + dCMP <=> ADP + dCDP (R01665, EC 2.7.4.25). Catalysed by CMP/dCMP kinase: cmk.
2'-Deoxy-5-hydroxymethylcytidine-5'-diphosphate => 2'-Deoxy-5-hydroxymethylcytidine-5'-triphosphate. 2'-Deoxy-5-hydroxymethylcytidine-5'-diphosphate + ATP <=> 2'-Deoxy-5-hydroxymethylcytidine-5'-triphosphate + ADP (R00139, EC 2.7.4.6). Catalysed by nucleoside-diphosphate kinase: MWH26_01340.
Deoxycytidine => Deoxyuridine. Deoxycytidine + H2O <=> Deoxyuridine + Ammonia (R02485, EC 3.5.4.5). Catalysed by cytidine deaminase: MWH26_07255.
dCTP => dUTP. dCTP + H2O <=> dUTP + Ammonia (R02325, EC 3.5.4.13). Catalysed by dCTP deaminase: MWH26_04690, dcd (MWH26_06060).
Cytidine => CMP. GTP + Cytidine <=> GDP + CMP (R00517, EC 2.7.1.48). Catalysed by uridine kinase: MWH26_14205.
Cytidine => CMP. dATP + Cytidine <=> dADP + CMP (R01548). Catalysed by uridine kinase: MWH26_14205.
Cytidine => Uridine. Cytidine + H2O <=> Uridine + Ammonia (R01878, EC 3.5.4.5). Catalysed by cytidine deaminase: MWH26_07255.
Cytidine => CMP. dGTP + Cytidine <=> dGDP + CMP (R02091). Catalysed by uridine kinase: MWH26_14205.
Cytidine => CMP. dCTP + Cytidine <=> dCDP + CMP (R02371). Catalysed by uridine kinase: MWH26_14205.
Cytidine => CMP. dUTP + Cytidine <=> dUDP + CMP (R02372). Catalysed by uridine kinase: MWH26_14205.
5-Methylcytosine => Thymine. 5-Methylcytosine + H2O <=> Thymine + Ammonia (R01411, EC 3.5.4.1). Catalysed by cytosine/creatinine deaminase: MWH26_09655.
3'-UMP => Uridine. 3'-UMP + H2O <=> Uridine + Orthophosphate (R01877, EC 3.1.3.6). Catalysed by 5'/3'-nucleotidase: surE.
3'-CMP => Cytidine. 3'-CMP + H2O <=> Cytidine + Orthophosphate (R02370, EC 3.1.3.6). Catalysed by 5'/3'-nucleotidase: surE.

Name of this pathway: Pyrimidine metabolism - Hymenobacter sublimis
KEGG pathway hsb00240
Class: Metabolism > Nucleotide metabolism

## Modules complete in this genome
Pyrimidine ribonucleotide biosynthesis, UMP => UDP/UTP,CDP/CTP (M00052)
Deoxyribonucleotide biosynthesis, ADP/GDP/CDP/UDP => dATP/dGTP/dCTP/dUTP (M00053)
